Organism: Glycine max
Source: MapMan bin assignment (PLAZA 5.0)

Genes assigned to this bin (1):
- LOC100814914 (U11/U12 small nuclear ribonucleoprotein 31 kDa protein)

MapMan bin: RNA processing > pre-mRNA splicing > U12-type-intron-specific minor spliceosome > U11/U12 small nuclear ribonucleoprotein particle (snRNP) > RNA chaperone (U11/U12-31K)
Identifier: 16.2.4.2.3
Parent bin: RNA processing > pre-mRNA splicing > U12-type-intron-specific minor spliceosome > U11/U12 small nuclear ribonucleoprotein particle (snRNP)
